OMERI06G01780 targets (part 3 of 3)
Oryza meridionalis, PlantRegMap

Method: promoter scan with the factor's binding motif, no further support

Genes with the motif in their promoter, continued:
OMERI11G15660, OMERI08G13930, OMERI01G04750, OMERI05G09630, OMERI02G22200, OMERI02G02020, OMERI02G28210, NCRNA_546, OMERI01G35380, OMERI03G11240, OMERI01G10440, OMERI01G36460, OMERI04G12490, OMERI12G04940, OMERI02G14900, OMERI06G21810, OMERI05G05820, OMERI06G04650, OMERI05G03510, OMERI09G07930, OMERI03G06250, OMERI02G19320, OMERI06G01670, OMERI05G13230, OMERI10G07240,
OMERI06G15910, OMERI07G14990, OMERI01G14070, OMERI01G09170, OMERI03G22240, OMERI08G08200, OMERI02G29090, NCRNA_1642, OMERI07G04720, OMERI04G17690, OMERI02G28070, OMERI04G19240, OMERI07G21310, OMERI02G10830, OMERI06G06730, OMERI11G13140, NCRNA_981, OMERI04G23650, OMERI11G16660, OMERI03G14370, OMERI10G00590, OMERI12G01150, OMERI04G00700, OMERI03G32760, OMERI01G06100,
OMERI10G03220, OMERI01G07990, OMERI08G15680, OMERI07G23320, OMERI01G03550, OMERI01G03560, OMERI08G09070, OMERI02G32520, OMERI12G05540, OMERI05G06740, OMERI10G11440, OMERI02G27690, OMERI02G19370, OMERI02G28920, OMERI03G26850, OMERI02G12610, OMERI02G19380, OMERI02G32540, OMERI06G25320, OMERI07G15290, OMERI02G10910, OMERI11G14810, OMERI07G11060, OMERI02G19450, OMERI04G13220,
OMERI07G04840, OMERI03G33010, OMERI03G15160, OMERI04G16750, OMERI12G14140, OMERI06G21310, OMERI03G27750, OMERI01G34150, NCRNA_557, OMERI11G11310, OMERI01G02180, OMERI11G07190, OMERI01G40380, OMERI09G12120, OMERI06G02860, OMERI07G15540, OMERI03G27760, OMERI06G15840, OMERI11G17430, OMERI02G17820, OMERI02G03350, OMERI06G03240, OMERI06G07550, OMERI04G25980, OMERI04G03920,
OMERI09G09290, OMERI06G00100, OMERI06G06550, OMERI10G06040, OMERI06G08360, OMERI02G07700, OMERI01G15980, OMERI05G18830, OMERI10G13690, OMERI08G13420, OMERI11G18120, OMERI07G23860, OMERI07G16030, OMERI07G09650, OMERI01G17460, OMERI03G11370, OMERI01G18110, OMERI09G12150, OMERI01G41090, OMERI05G04130, OMERI09G07220, OMERI02G06390, OMERI11G02200, OMERI02G00130, OMERI08G06010,
OMERI03G31230, OMERI02G12510, OMERI09G04240, OMERI02G08360, OMERI04G23700, NCRNA_217, OMERI02G30730, OMERI08G08440, OMERI06G22690, OMERI04G12800, OMERI04G10560, OMERI05G06170, OMERI11G06990, OMERI03G18130, OMERI05G06270, OMERI01G21250, OMERI09G01070, OMERI02G01260, NCRNA_1163, OMERI12G08270, OMERI09G02450, OMERI01G38850, OMERI01G16680, OMERI05G11970, OMERI04G19690,
OMERI11G02760, OMERI10G09300, OMERI09G13090, OMERI03G28660, OMERI10G13850, OMERI04G02300, OMERI02G20430, OMERI01G28890, OMERI02G00020, OMERI01G24930, NCRNA_897, OMERI06G06770, OMERI05G23680, OMERI02G31200, OMERI11G16820, OMERI03G35140, OMERI02G17880, OMERI07G09980, OMERI03G28950, OMERI02G28100, OMERI03G38200, OMERI11G16490, OMERI12G12910, OMERI07G11690, OMERI03G12740,
OMERI03G14720, OMERI07G00010, OMERI06G23540, OMERI05G02690, OMERI03G18970, OMERI09G08800, OMERI08G02140, OMERI04G25950, OMERI03G18420, OMERI10G02990, OMERI05G20600, OMERI10G00060, OMERI03G21360, OMERI08G01320, OMERI05G08130, OMERI10G06530, NCRNA_6996, OMERI07G03870, OMERI05G16290, OMERI04G00210, OMERI01G07570, OMERI08G15230, OMERI02G14180, OMERI01G12070, OMERI03G20550,
OMERI05G02630, OMERI01G22570, OMERI01G27840, OMERI06G00160, OMERI02G18710, OMERI03G35830, OMERI10G14250, OMERI01G19540, NCRNA_764, OMERI07G13800, OMERI01G04890, OMERI07G21130, OMERI02G01680, OMERI05G00050, OMERI09G12850, OMERI08G03520, OMERI11G04430, OMERI07G04780, OMERI07G11120, OMERI01G29900, OMERI03G07940, OMERI05G00660, OMERI01G31380, OMERI03G17850, OMERI08G15850,
OMERI03G02240, OMERI06G20460, OMERI03G15830, OMERI09G14490, OMERI05G15950, OMERI01G41360, OMERI01G17560, OMERI03G30500, OMERI03G16600, OMERI04G22330, NCRNA_206, OMERI02G20020, OMERI10G10200, OMERI03G16260, OMERI06G02180, OMERI04G03310, OMERI06G20890, OMERI09G09690, OMERI06G01270, OMERI01G29940, OMERI06G24840, OMERI07G19960, OMERI03G34420, OMERI12G00400, TRNA_218,
OMERI01G37350, OMERI04G24140, OMERI03G25370, OMERI04G04250, OMERI05G04480, OMERI01G41390, OMERI06G17200, OMERI05G14930, OMERI11G12730, OMERI07G22580, OMERI01G12840, OMERI11G07570, OMERI07G09410, OMERI08G04360, OMERI03G36180, OMERI08G00190, OMERI03G02190, NCRNA_785, OMERI03G33000, OMERI02G32280, OMERI06G27810, OMERI05G14970, OMERI08G18650, OMERI10G08490, OMERI01G07920,
OMERI04G25180, OMERI11G14170, OMERI11G05740, OMERI03G27590, OMERI02G13650, OMERI01G16170, OMERI05G21790, OMERI06G28190, OMERI05G05670, OMERI05G17490, OMERI11G06070, OMERI11G11510, OMERI07G22040, OMERI01G41870, OMERI12G02030, OMERI11G09610, OMERI02G17240, OMERI01G14460, OMERI05G09000, OMERI04G15710, OMERI09G13410, OMERI02G15780, OMERI04G18700, OMERI06G05050, OMERI04G11970,
OMERI02G00080, OMERI01G33460, OMERI03G06100, OMERI07G23130, OMERI08G18530, OMERI03G24770, OMERI09G07940, OMERI07G21840, OMERI01G16410, OMERI02G06500, OMERI10G02390, OMERI02G07750, OMERI06G21220, OMERI03G29260, OMERI07G23930, OMERI04G11840, OMERI03G08040, TRNA_374, OMERI04G13090, OMERI03G15760, OMERI06G16460, OMERI06G27560, OMERI05G16740, OMERI11G13390, OMERI06G12360,
OMERI03G21660, OMERI04G11290, OMERI12G13780, OMERI02G19950, OMERI02G22330, NCRNA_7075, OMERI02G34240, OMERI02G19230, OMERI03G24050, OMERI03G18940, OMERI02G04810, OMERI02G03870, NCRNA_1694, OMERI05G00530, OMERI05G17310, OMERI01G06680, OMERI03G07800, OMERI10G15110, OMERI04G24690, NCRNA_99, OMERI02G34330, OMERI11G17100, OMERI12G11840, OMERI05G20250, OMERI01G02890,
OMERI12G04870, OMERI03G38290, OMERI03G26750, OMERI11G00170, OMERI03G25910, OMERI08G01540, OMERI11G13230, OMERI11G16670, OMERI01G01620, OMERI04G22170, OMERI04G03800, OMERI03G01860, OMERI06G25260, OMERI11G03770, OMERI01G12470, OMERI08G04590, OMERI09G02010, OMERI08G18820, OMERI12G04510, OMERI03G18920, OMERI11G09000, OMERI06G09680, OMERI08G00210, OMERI07G11770, OMERI12G13360,
OMERI12G08080, TRNA_238, OMERI02G08060, OMERI12G06570, OMERI03G21270, OMERI02G03160, OMERI01G36080, OMERI04G23670, OMERI08G18890, OMERI04G05080, OMERI03G30750, OMERI05G12760, OMERI01G24720, OMERI12G07530, OMERI01G29320, OMERI11G09090, OMERI07G04640, OMERI03G26380, OMERI02G32030, OMERI11G05300, OMERI07G19200, OMERI02G21380, OMERI07G02890, OMERI04G12350, OMERI02G00450,
OMERI10G02040, OMERI02G19920, OMERI11G12160, OMERI06G10270, OMERI09G13630, OMERI03G16900, OMERI09G06350, OMERI04G09750, OMERI07G10260, OMERI05G14580, OMERI06G18870, OMERI03G23880, OMERI02G31370, OMERI09G04550, OMERI06G16600, OMERI05G13870, OMERI01G07210, OMERI06G28080, OMERI07G19710, OMERI12G05290, OMERI04G14160, OMERI01G40250, OMERI04G02900, OMERI03G16440, OMERI09G02250,
OMERI08G15020, OMERI07G19310, OMERI02G03010, OMERI05G04500, OMERI01G31630, OMERI01G03930, OMERI07G12300, OMERI02G23560, OMERI04G21640, OMERI03G01240, OMERI06G02070, OMERI03G27730, OMERI06G01750, OMERI05G07950, OMERI06G23240, NCRNA_1129, OMERI02G03280, NCRNA_531, OMERI01G15780, OMERI03G27170, OMERI02G35570, OMERI01G20700, OMERI09G14160, OMERI03G11360, OMERI03G24630,
OMERI07G02190, OMERI08G15130, OMERI10G04320, OMERI10G00950, OMERI09G13430, OMERI12G05380, OMERI03G25450, OMERI03G37080, OMERI09G06600, OMERI04G15130, OMERI12G00020, OMERI08G13000, OMERI06G09210, OMERI05G14540, OMERI09G11810, OMERI07G12050, OMERI05G16010, OMERI12G04890, OMERI08G18790, OMERI03G27580, OMERI11G03830, OMERI03G27600, OMERI07G06720, OMERI10G07710, NCRNA_1334,
OMERI03G00400, OMERI01G06080, OMERI01G07770, OMERI01G16980, OMERI12G12170, OMERI09G14170, OMERI02G30700, OMERI11G01200, OMERI09G08570, OMERI02G24760, OMERI08G01760, OMERI04G02330, OMERI06G22010, OMERI03G10000, OMERI07G09960, OMERI08G03740, OMERI08G16450, OMERI04G03120, OMERI04G01240, OMERI01G40460, OMERI03G22330, NCRNA_7020, OMERI07G18590, OMERI02G15870, OMERI03G04130,
OMERI09G04020, OMERI08G07090, NCRNA_1065, OMERI08G02100, OMERI01G34450, OMERI11G18270, OMERI10G06680, OMERI05G16270, OMERI02G06250, OMERI05G03660, OMERI03G00350, OMERI08G07620, OMERI11G00160, OMERI04G20990, OMERI04G12040, OMERI01G21260, OMERI10G06390, OMERI07G06510, OMERI12G01690, OMERI07G15530, OMERI02G31990, OMERI04G09940, OMERI03G13120, OMERI03G19340, OMERI02G27160,
OMERI01G42420, OMERI07G08240, OMERI09G01430, OMERI10G14070, OMERI02G35300, OMERI03G29900, OMERI01G33400, NCRNA_857, OMERI06G07580, OMERI06G07250, OMERI02G35280, OMERI12G09900, OMERI12G11520, OMERI08G18370, OMERI01G01680, OMERI02G35680, OMERI03G25280, OMERI12G02690, OMERI01G29910, OMERI03G12100, OMERI06G19650, OMERI04G11950, OMERI08G04280, OMERI01G02580, OMERI02G24720,
OMERI03G35920, OMERI10G15180, OMERI05G21110, clpP, OMERI10G10510, OMERI04G00580, OMERI11G18670, OMERI01G41280, OMERI02G11740, OMERI05G09210, OMERI02G02970, OMERI07G08320, OMERI07G07670, OMERI12G15000, OMERI05G08810, OMERI05G11590, OMERI08G12010, OMERI05G23170, OMERI11G04140, OMERI06G20340, OMERI11G09420, OMERI08G02740, OMERI02G20310, OMERI06G04230, OMERI11G01860,
OMERI09G03320, OMERI05G23580, OMERI02G31300, OMERI06G11570, OMERI03G21570, OMERI09G01810, OMERI09G02710, OMERI04G21200, OMERI03G23070, OMERI06G27680, OMERI08G06120, OMERI06G04520, OMERI04G07880, OMERI07G05670, OMERI08G00020, OMERI08G08690, OMERI07G04100, OMERI11G11840, OMERI03G19800, OMERI01G11480, OMERI10G08130, OMERI02G22760, OMERI03G24930, OMERI04G25310, OMERI02G23010,
OMERI04G02850, OMERI10G09590, OMERI01G40420, OMERI03G32620, OMERI06G16310, OMERI02G14020, OMERI04G20010, NCRNA_979, OMERI01G23330, OMERI04G24440, OMERI10G05980, OMERI04G15050, OMERI02G18350, OMERI05G22710, OMERI11G03730, OMERI01G17480, OMERI02G22030, OMERI02G22050, OMERI05G07010, OMERI06G08020, OMERI01G06130, OMERI03G08320, OMERI01G00320, OMERI01G28920, OMERI01G08760,
OMERI06G09560, OMERI03G04380, OMERI09G13220, OMERI12G13770, OMERI08G00430, TRNA_550, OMERI03G20380, OMERI03G14900, OMERI01G18500, OMERI03G06430, OMERI10G02960, OMERI09G08550, OMERI02G12380, OMERI07G06940, OMERI05G03880, OMERI05G01590, OMERI01G16610, OMERI09G12510, OMERI02G20200, TRNA_256, OMERI02G06280, OMERI01G09530, NCRNA_1972, OMERI02G35440, OMERI06G22840,
OMERI05G13050, OMERI12G04960, OMERI12G12720, OMERI01G42450, OMERI06G06600, OMERI01G00110, OMERI03G09940, OMERI01G04120, OMERI02G30880, OMERI08G04500, OMERI02G23750, OMERI02G11040, OMERI06G02760, OMERI01G00920, OMERI03G18960, OMERI03G14710, OMERI11G18880, OMERI03G27740, OMERI06G25620, OMERI09G00070, OMERI01G35320, OMERI01G38450, OMERI01G20090, OMERI11G00240, OMERI02G15650,
OMERI07G11820, OMERI02G14320, OMERI12G06880, OMERI02G07100, OMERI11G05280, OMERI08G13300, OMERI10G01990, OMERI09G01390, OMERI01G01740, OMERI08G04480, OMERI07G00260, OMERI04G24650, OMERI12G13980, OMERI11G07480, OMERI06G13400, OMERI05G03960, OMERI09G11790, OMERI02G19390, OMERI09G05560, OMERI02G16800, OMERI02G04800, OMERI07G00380, OMERI04G19150, OMERI06G08310, OMERI03G28640,
OMERI04G19700, OMERI11G01760, OMERI10G10540, OMERI09G06730, TRNA_185, OMERI01G03640, OMERI03G31280, OMERI03G33850, OMERI03G14160, OMERI03G19240, OMERI10G02080, OMERI05G05320, OMERI01G12210, OMERI05G02610, OMERI05G13650, OMERI12G02440, NCRNA_949, OMERI06G16090, OMERI01G00380, OMERI02G35990, OMERI09G12940, OMERI06G08480, OMERI02G31260, OMERI02G28550, OMERI03G33450,
OMERI02G06080, OMERI01G22130, OMERI04G06830, OMERI07G11900, OMERI03G00590, OMERI02G13900, OMERI03G19320, OMERI04G06220, OMERI05G15930, OMERI06G08630, OMERI06G12060, OMERI04G20580, OMERI11G00410, OMERI03G25840, OMERI10G04130, OMERI04G10970, OMERI02G21150, OMERI06G27610, OMERI03G34250, OMERI08G13540, OMERI05G06160, OMERI07G07810, OMERI08G12860, OMERI02G25190, OMERI11G09220,
NCRNA_229, OMERI05G01530, OMERI01G20820, OMERI08G10950, OMERI02G22180, OMERI08G04110, OMERI07G13330, OMERI01G11030, OMERI06G12290, OMERI07G09890, OMERI06G24490, OMERI10G11760, OMERI03G19150, OMERI11G14350, OMERI10G00700, OMERI06G06870, OMERI09G04830, OMERI01G22160, TRNA_370, OMERI06G05090, OMERI02G27210, OMERI10G11850, OMERI12G10320, OMERI01G16250, OMERI05G20340,
OMERI03G10810, OMERI05G15360, OMERI02G03850, OMERI11G03860, OMERI10G04560, OMERI03G08880, OMERI03G37700, OMERI02G06900, OMERI06G22250, OMERI06G26610, OMERI07G11500, OMERI09G08580, OMERI02G28150, OMERI04G06070, OMERI10G07270, OMERI05G16330, OMERI09G08910, OMERI06G18760, OMERI06G26250, OMERI01G28010, OMERI03G17940, OMERI05G17620, OMERI02G23970, OMERI03G02040, OMERI08G07860,
OMERI07G04060, OMERI04G03060, OMERI01G21640, OMERI01G26210, OMERI01G31670, OMERI02G27230, OMERI06G27350, OMERI04G01750, OMERI05G05830, OMERI04G13410, OMERI02G31890, OMERI10G02200, OMERI05G05400, OMERI03G02880, OMERI05G18210, OMERI02G15160, OMERI01G06060, OMERI01G07460, OMERI04G03490, OMERI07G05250, OMERI01G17900, OMERI07G19130, OMERI02G29390, OMERI03G28430, OMERI10G04280,
OMERI07G09070, OMERI11G00710, OMERI12G04160, OMERI02G27640, OMERI07G09560, OMERI09G13030, OMERI09G11650, OMERI07G04370, OMERI11G10830, OMERI01G35500, OMERI08G15030, OMERI05G00340, OMERI10G10290, OMERI04G22280, OMERI03G30860, OMERI02G17530, OMERI08G18440, OMERI06G07850, OMERI03G08750, OMERI02G02580, NCRNA_56, OMERI02G20650, OMERI03G21720, OMERI03G18840, OMERI06G10450,
OMERI09G04790, OMERI01G17950, OMERI05G23550, TRNA_158, OMERI07G15340, OMERI05G12640, OMERI06G12900, OMERI03G29270, OMERI01G12900, OMERI03G29500, OMERI08G15900, OMERI06G08720, OMERI01G05100, OMERI07G06490, OMERI01G00650, OMERI02G35450, OMERI03G25780, OMERI07G03850, OMERI01G25620, OMERI02G34730, OMERI04G09280, OMERI05G11670, OMERI07G14420, OMERI09G09710, OMERI02G06720,
OMERI12G01910, OMERI08G08020, OMERI02G25850, OMERI12G07460, OMERI06G00020, OMERI12G10940, OMERI09G07640, OMERI12G08590, OMERI07G16490, OMERI03G08870, NCRNA_1343, OMERI05G10440, OMERI12G11010, OMERI03G21190, OMERI02G25950, OMERI07G06010, OMERI09G14530, OMERI10G09790, OMERI01G02130, OMERI02G31320, TRNA_517, OMERI03G31500, OMERI02G00620, OMERI10G11080, OMERI03G00970,
OMERI04G14030, OMERI01G10960, OMERI05G00880, OMERI01G38310, OMERI08G03930, OMERI04G19110, OMERI02G12340, OMERI03G22610, OMERI04G24320, OMERI09G08470, OMERI07G18760, OMERI03G15930, OMERI02G06920, OMERI07G05860, OMERI11G02940, OMERI02G03940, OMERI11G02520, OMERI05G05580, OMERI01G28230, OMERI05G14860, OMERI03G12230, OMERI03G24860, OMERI11G03320, OMERI06G01120, OMERI04G24280,
OMERI04G13600, OMERI03G35250, OMERI09G00210, OMERI09G06870, OMERI01G30270, OMERI06G04940, OMERI07G11950, OMERI05G06220, OMERI09G06110, OMERI02G04700, OMERI08G06690, OMERI03G33200, OMERI02G32370, OMERI03G36140, OMERI04G06890, OMERI03G10730, TRNA_561, OMERI05G16670, OMERI08G18510, OMERI05G22280, OMERI03G00110, NCRNA_330, OMERI08G04410, OMERI01G07100, OMERI09G01330,
OMERI01G00170, OMERI01G41180, OMERI09G06190, OMERI10G10120, OMERI04G09200, OMERI01G00040, OMERI04G02820, OMERI06G09020, OMERI03G03170, OMERI06G13350, OMERI08G16010, OMERI04G00070, OMERI12G14350, OMERI11G18020, OMERI05G13700, OMERI02G08410, OMERI01G06230, OMERI02G21700, OMERI03G03520, OMERI05G11660, OMERI05G14400, OMERI05G12250, OMERI05G14750, OMERI07G12340, OMERI01G22440,
OMERI08G11220, OMERI01G14710, OMERI01G29790, OMERI02G24190, OMERI09G07770, OMERI06G01990, OMERI01G09020, OMERI01G38660, OMERI10G05960, OMERI03G36680, OMERI02G10610, OMERI07G13170, OMERI11G11080, OMERI09G13290, OMERI01G00410, OMERI07G17630, OMERI02G24510, OMERI07G10960, OMERI03G26790, OMERI12G14040, OMERI06G16780, OMERI08G16780, OMERI05G05700, NCRNA_21, OMERI01G27390,
NCRNA_6900, OMERI07G04730, OMERI12G01280, OMERI03G26350, OMERI06G07530, OMERI08G03480, OMERI06G02780, OMERI08G07340, OMERI01G27300, OMERI04G01460, OMERI04G22100, OMERI03G19930, OMERI08G00410, OMERI11G10100, OMERI12G03170, OMERI02G36150, OMERI05G16260, OMERI03G36980, OMERI01G08480, OMERI08G07570, OMERI10G05380, OMERI05G05880, OMERI01G08530, OMERI01G03010, OMERI11G14940,
OMERI12G00890, OMERI03G31960, OMERI04G23450, OMERI07G04390, NCRNA_177, OMERI12G08310, OMERI08G10480, OMERI06G13260, OMERI01G25060, OMERI06G17750, OMERI02G11840, OMERI01G21000, OMERI01G12950, OMERI02G34490, OMERI06G02150, OMERI03G19370, OMERI07G06380, OMERI12G14740, OMERI05G21390, OMERI12G12000, OMERI06G16960, OMERI05G02950, OMERI04G06910, OMERI11G12820, OMERI11G00910,
OMERI12G11240, OMERI06G01830, OMERI10G06270, OMERI07G08710, OMERI03G24610, OMERI06G23200, OMERI07G09660, OMERI11G12150, OMERI05G09530, OMERI01G41380, OMERI07G01880, OMERI06G01810, OMERI01G09230, OMERI03G14400, OMERI03G06960, OMERI04G18200, OMERI11G15210, OMERI01G39510, OMERI02G13590, OMERI02G21910, OMERI11G02330, OMERI05G00830, OMERI02G21390, OMERI11G14820, OMERI10G04010,
OMERI07G08990, OMERI08G13190, OMERI11G11180, OMERI03G28260, TRNA_379, OMERI06G07820, OMERI04G02550, OMERI08G00370, OMERI12G10060, OMERI02G24850, OMERI03G12180, OMERI02G28650, NCRNA_69, OMERI04G23550, OMERI04G19440, OMERI04G12420, OMERI04G04170, OMERI12G03640, OMERI03G32720, OMERI05G07890, OMERI02G13360, OMERI12G11640, OMERI03G09020, OMERI06G15030, OMERI02G08600,
OMERI07G04880, OMERI07G18460, OMERI01G02990, OMERI02G20330, NCRNA_110, OMERI01G19720, OMERI12G05020, OMERI12G01560, OMERI04G07490, OMERI11G16330, OMERI06G18420, OMERI06G27690, OMERI08G18490, OMERI03G26760, OMERI02G03660, OMERI01G05350, OMERI06G17850, OMERI07G23310, OMERI01G12230, OMERI09G02300, OMERI05G21530, TRNA_71, OMERI01G30610, OMERI01G40370, OMERI01G01410,
OMERI03G36820, OMERI04G17910, OMERI02G23380, OMERI05G05390, OMERI02G23870, OMERI10G07840, OMERI03G21100, OMERI09G09870, OMERI03G04160, OMERI02G27890, OMERI01G19020, OMERI11G16880, OMERI02G33590, OMERI03G10780, OMERI05G08590, OMERI03G25040, OMERI08G05850, TRNA_125, OMERI05G23380, OMERI02G29550, OMERI08G13680, OMERI08G07540, OMERI03G07980, OMERI05G15660, OMERI09G00290,
OMERI07G01550, OMERI04G19040, OMERI08G07030, OMERI11G12590, OMERI04G24630, OMERI03G08090, OMERI10G06980, OMERI04G20480, OMERI06G28200, OMERI06G23980, OMERI01G05010, OMERI06G26700, OMERI07G16320, OMERI03G04180, OMERI05G02560, OMERI05G05440, OMERI02G14780, OMERI09G04580, OMERI07G17340, OMERI01G04840, OMERI01G23040, OMERI06G08000, NCRNA_1149, OMERI04G12060, OMERI07G17510,
OMERI04G09530, OMERI03G29420, OMERI12G05150, OMERI11G12930, OMERI08G11830, OMERI11G12870, OMERI06G28050, OMERI03G23140, OMERI07G13460, OMERI01G26350, NCRNA_342, OMERI04G05220, OMERI02G19310, OMERI04G25790, OMERI02G26840, OMERI12G07670, OMERI05G10800, OMERI09G02820, OMERI03G22480, NCRNA_438, OMERI01G04280, OMERI03G20750, OMERI07G18260, NCRNA_1125, OMERI01G06390,
OMERI01G17850, OMERI12G10930, OMERI05G03460, OMERI02G25410, OMERI03G35300, OMERI01G19200, OMERI08G17250, NCRNA_488, OMERI02G23150, OMERI03G12910, OMERI07G03720, OMERI07G17760, OMERI01G27880, OMERI03G14300, OMERI03G34950, OMERI12G05050, OMERI03G36110, OMERI05G03080, OMERI02G27820, OMERI04G15530, OMERI06G23810, OMERI05G08220, OMERI04G02440, OMERI07G08220, OMERI03G01460,
OMERI01G00060, OMERI06G16550, OMERI07G05520, OMERI07G10070, OMERI07G04480, OMERI11G12010, OMERI03G28720, TRNA_70, OMERI11G06960, OMERI03G17770, OMERI03G27250, OMERI03G21130, OMERI08G17420, OMERI01G12140, OMERI03G37140, OMERI04G25250, OMERI10G05360, OMERI05G05260, OMERI10G03210, OMERI08G05830, OMERI11G00470, OMERI08G01850, OMERI03G12630, OMERI01G36660, OMERI01G40260,
OMERI03G08760, OMERI02G18940, OMERI06G06330, OMERI10G09330, OMERI05G01330, OMERI12G09420, OMERI06G17930, OMERI01G42090, OMERI01G05820, OMERI04G25870, NCRNA_1229, OMERI12G05240, OMERI07G14130, OMERI07G15600, OMERI03G03400, OMERI10G07130, OMERI02G10580, NCRNA_876, OMERI06G14970, OMERI11G16380, OMERI02G18430, OMERI02G16290, OMERI02G13630, OMERI01G39580, OMERI08G13410,
OMERI12G10230, OMERI09G07470, OMERI10G04630, OMERI01G14410, OMERI04G02340, OMERI07G10890, OMERI04G17480, OMERI07G03410, OMERI06G11210, OMERI06G27410, OMERI05G19360, OMERI02G16510, OMERI11G07140, OMERI07G04490, OMERI03G27980, OMERI02G00550, NBP35, TRNA_56, OMERI06G03500, OMERI03G34750, OMERI12G01610, OMERI01G13020, OMERI04G24070, OMERI07G20590, OMERI06G20390,
OMERI02G20830, OMERI06G03970, OMERI01G14170, OMERI02G17160, OMERI01G22900, OMERI06G12790, OMERI02G08470, OMERI07G06630, OMERI03G04270, OMERI08G14130, OMERI01G32810, OMERI01G31570, OMERI11G00140, OMERI01G11110, OMERI03G00480, OMERI11G12380, OMERI04G10010, OMERI01G24170, OMERI07G06320, OMERI12G06420, OMERI07G23620, OMERI02G36320, OMERI04G22710, OMERI12G09670, OMERI11G01220,
OMERI06G14050, OMERI05G14480, OMERI05G12590, OMERI08G04940, OMERI05G03490, OMERI04G23390, OMERI03G24750, OMERI03G23770, OMERI04G11810, OMERI02G22820, OMERI03G33970, OMERI02G18120, OMERI04G02190, OMERI01G36730, OMERI01G31500, OMERI09G03290, OMERI06G27060, OMERI05G10830, OMERI08G16520, OMERI09G04280, OMERI03G23990, OMERI06G21210, OMERI03G32670, OMERI01G09120, OMERI01G11500,
OMERI07G21260, OMERI08G17720, OMERI01G30770, OMERI04G12240, OMERI10G01700, OMERI06G13010, OMERI01G03580, OMERI07G11630, OMERI03G01160, OMERI02G35150, OMERI03G12650, OMERI10G11860, OMERI02G29230, OMERI02G29490, OMERI05G09200, OMERI02G28310, NCRNA_1116, OMERI04G18230, OMERI09G13660, OMERI06G26500, OMERI10G09600, OMERI05G17330, OMERI07G19870, OMERI04G18640, OMERI01G00190,
OMERI09G01080, OMERI03G26860, OMERI06G17910, OMERI04G11170, OMERI03G26630, OMERI07G23500, OMERI07G05990, OMERI04G10720, OMERI03G30560, OMERI01G33230, OMERI05G23870, OMERI11G14250, OMERI01G30110, OMERI04G03780, OMERI08G13970, OMERI11G08760, OMERI12G10400, OMERI02G03740, OMERI01G31330, OMERI10G12040, OMERI08G11400, OMERI07G23420, OMERI09G13320, OMERI06G14710, OMERI05G14630,
OMERI01G31960, OMERI06G09920, OMERI04G11530, OMERI05G01710, OMERI04G03480, OMERI07G03650, OMERI02G33200, OMERI06G05160, NCRNA_7170, OMERI11G04530, OMERI02G01460, OMERI02G31480, OMERI01G26360, OMERI04G14070, OMERI03G27830, NCRNA_1082, NCRNA_279, OMERI01G29760, OMERI11G04600, OMERI03G12120, OMERI07G11280, OMERI01G35260, OMERI01G24830, OMERI09G06620, OMERI12G12100,
OMERI02G35420, OMERI11G18480, OMERI09G12170, OMERI05G15870, OMERI05G03760, NCRNA_641, OMERI02G23700, OMERI08G14770, OMERI12G13420, OMERI01G23420, OMERI12G00070, OMERI10G09150, OMERI06G02420, OMERI01G13960, OMERI01G13200, OMERI04G25540, OMERI02G25490, OMERI08G10310, OMERI03G08220, OMERI01G05690, NCRNA_384, OMERI04G21840, OMERI01G00200, OMERI12G05250, OMERI06G03980,
OMERI04G25220, OMERI09G10260, OMERI02G11200, OMERI11G03500, OMERI12G07600, OMERI06G18270, OMERI06G24330, OMERI01G35070, OMERI03G08280, OMERI05G06460, OMERI04G20820, OMERI03G08530, OMERI03G04740, OMERI02G23060, TRNA_331, OMERI04G06460, OMERI11G08750, OMERI08G10220, TRNA_208, OMERI06G23490, OMERI03G15580, OMERI08G12160, OMERI02G31190, OMERI03G38050, OMERI05G20390,
OMERI10G14110, OMERI04G13100, OMERI02G18460, OMERI01G30410, OMERI11G13770, OMERI08G03160, OMERI07G11920, OMERI01G09410, OMERI02G19570, OMERI02G16750, OMERI03G13220, OMERI07G15930, OMERI05G23490, OMERI07G07000, OMERI11G13170, OMERI09G00580, OMERI09G03090, TRNA_236, OMERI02G21720, OMERI04G11850, OMERI08G16650, OMERI12G07440, OMERI03G02960, OMERI03G21260, OMERI05G09690,
OMERI05G09250, OMERI04G24030, OMERI03G14810, OMERI03G37890, OMERI10G14950, OMERI05G06840, OMERI06G24370, OMERI01G22910, OMERI01G18740, TRNA_449, OMERI06G06320, OMERI02G33300, NCRNA_868, OMERI08G00110, OMERI07G08010, OMERI07G08310, OMERI08G04890, OMERI01G28390, OMERI07G01820, OMERI06G08880, NCRNA_41, OMERI02G01290, OMERI05G01730, OMERI06G07300, OMERI01G24610,
OMERI04G12450, OMERI04G19300, OMERI04G12730, OMERI05G14250, OMERI11G08710, OMERI03G18480, OMERI04G23770, OMERI05G02210, OMERI09G09740, OMERI03G19920, OMERI10G02150, OMERI01G20010, OMERI03G35460, OMERI02G30830, OMERI08G08530, OMERI01G28240, OMERI05G21590, OMERI04G08450, OMERI02G04050, OMERI05G13720, OMERI02G16060, OMERI02G06870, NCRNA_7037, OMERI12G05070, OMERI01G40990,
OMERI11G14490, OMERI04G15930, OMERI04G02920, OMERI09G08830, OMERI03G12860, OMERI12G10680, OMERI03G14450, OMERI12G14750, OMERI02G29670, OMERI03G07910, OMERI04G19720, OMERI03G24640, OMERI01G35020, OMERI12G14210, OMERI02G08790, OMERI03G30160, OMERI02G29010, OMERI04G09990, OMERI02G15300, OMERI06G00180, OMERI12G10870, OMERI02G26400, OMERI10G05930, OMERI04G09920, OMERI06G19000,
OMERI07G06570, OMERI02G31050, OMERI01G32710, OMERI01G19480, OMERI12G13450, OMERI04G10500, OMERI11G01330, OMERI06G18520, OMERI08G00280, OMERI10G12840, OMERI04G06020, OMERI01G34900, OMERI06G13790, OMERI06G18780, OMERI04G14200, OMERI11G04260, OMERI02G10190, OMERI03G07120, OMERI09G01150, OMERI05G18820, OMERI01G09000, OMERI08G04960, OMERI01G21500, OMERI10G07090, OMERI09G08680,
OMERI07G16580, TRNA_166, OMERI12G05370, OMERI01G04770, OMERI06G24630, OMERI05G08600, OMERI02G02560, OMERI06G12660, OMERI11G09890, OMERI01G12520, OMERI06G22930, OMERI03G08830, OMERI01G32130, OMERI06G00170, OMERI02G12970, OMERI03G03550, OMERI06G04590, OMERI01G20370, OMERI05G11540, OMERI04G00040, OMERI05G10210, OMERI10G07060, OMERI03G17470, OMERI12G01740, OMERI09G02870,
OMERI03G12300, OMERI08G02800, OMERI01G39720, OMERI03G35240, OMERI05G22000, OMERI01G11830, OMERI01G38640, OMERI11G07590, OMERI12G03440, OMERI01G09440, OMERI03G12070, OMERI08G01000, OMERI10G00470, OMERI02G00910, OMERI10G14550, OMERI04G05630, OMERI07G09030, NCRNA_305, OMERI02G23660, OMERI02G35760, OMERI08G13670, OMERI03G15310, OMERI08G16920, OMERI01G37560, OMERI02G09150,
OMERI03G06830, OMERI03G00200, OMERI05G11840, NCRNA_1241, OMERI08G03650, OMERI10G01900, OMERI01G18440, OMERI04G01390, OMERI06G11280, OMERI06G11680, OMERI05G23290, OMERI04G08990, OMERI03G09440, OMERI04G02480, OMERI02G02160, OMERI12G10270, OMERI03G12110, OMERI06G27390, OMERI08G07210, OMERI09G12860, OMERI03G21000, OMERI02G29300, OMERI01G15290, OMERI03G06090, OMERI07G16770,
OMERI11G15260, OMERI06G17730, OMERI04G17150, OMERI01G05460, OMERI02G17860, OMERI08G05120, OMERI06G11030, OMERI11G03510, OMERI02G03510, OMERI04G08650, OMERI05G20720, OMERI09G03950, OMERI06G10400, OMERI03G34890, OMERI03G35020, OMERI05G19340, OMERI04G07130, OMERI09G09120, OMERI07G00020, OMERI03G26570, OMERI03G31270, OMERI08G18630, OMERI04G22570, NCRNA_6943, NCRNA_1289,
OMERI08G08100, OMERI03G10850, OMERI03G22830, OMERI02G08460, OMERI04G17510, OMERI04G12720, OMERI04G25680, OMERI10G01830, OMERI07G17920, OMERI02G34550, OMERI12G14240, OMERI03G08130, OMERI02G15030, OMERI03G24830, OMERI02G24250, OMERI01G32290, OMERI11G11440, OMERI07G02010, OMERI01G10090, TRNA_201, OMERI01G00660, OMERI02G19270, OMERI02G04040, OMERI07G06800, OMERI05G17840,
NCRNA_423, OMERI06G20880, OMERI04G00790, OMERI03G23680, OMERI01G10790, OMERI12G00590, OMERI08G09630, OMERI09G10150, OMERI07G17300, OMERI07G04260, OMERI07G11910, OMERI03G09100, OMERI10G11140, OMERI03G34120, OMERI07G03260, OMERI05G11770, LIP1P, OMERI06G25660, OMERI08G12270, OMERI03G34840, OMERI09G10870, OMERI01G04160, OMERI12G13260, OMERI04G14940, OMERI02G20100,
OMERI01G11700, OMERI09G00510, OMERI05G05080, OMERI05G15420, OMERI02G18920, OMERI07G22210, OMERI04G06680, OMERI01G40120, OMERI03G09330, OMERI03G27140, OMERI06G19130, OMERI05G15350, OMERI11G07200, OMERI03G34700, OMERI07G01600, OMERI04G20970, OMERI04G07330, OMERI04G09860, OMERI08G04790, OMERI02G20110, OMERI08G12810, OMERI11G01030, OMERI02G10290, OMERI09G12820, OMERI04G01560,
OMERI10G12080, OMERI03G10760, OMERI01G03190, OMERI02G34570, OMERI04G10360, OMERI07G02530, OMERI07G10580, OMERI05G00440, OMERI02G10920, OMERI03G06860, OMERI10G12330, OMERI08G02650, OMERI10G04160, OMERI06G00490, OMERI09G03640, OMERI01G40540, OMERI12G09430, OMERI06G02640, OMERI03G14890, OMERI01G31280, OMERI06G01920, OMERI01G40080, OMERI10G11300, OMERI03G12890, OMERI09G10060,
OMERI07G11210, OMERI04G21590, OMERI11G01110, OMERI11G00900, OMERI07G04000, OMERI04G16670, OMERI02G06410, OMERI03G06790, OMERI03G36970, OMERI07G06760, OMERI11G12000, OMERI04G21240, TRNA_486, OMERI07G18310, OMERI02G31120, OMERI05G16570
